Glycine biosynthesis in Pistricoccus aurantiacus

Class: Amino-acid biosynthesis. Proteins placed by automatic annotation (unreviewed entries).

Sub-pathway: glycine from L-serine
Step 1 of 1: glycine hydroxymethyltransferase (EC 2.1.2.1). Genes: glyA (FGL86_03285, A0A5B8SWI7)
  (6R)-5,10-methylene-5,6,7,8-tetrahydrofolate + glycine + H2O = (6S)-5,6,7,8-tetrahydrofolate + L-serine [RHEA:15481]
